RNA biosynthesis > transcriptional regulation > transcription factor (C3H-ZF)
Schrenkiella parvula, MapMan bin assignment (PLAZA 5.0)

Identifier: 15.5.16
Parent bin: RNA biosynthesis > transcriptional regulation

Genes assigned to this bin (39):
Sp1g03870, Sp1g17660, Sp1g25500, Sp1g28530, Sp1g35790, Sp1g38160, Sp2g26380, Sp2g30310, Sp3g01860, Sp3g05330, Sp3g10360, Sp3g10830, Sp3g16710, Sp3g17420, Sp3g19050, Sp3g19810, Sp3g23730, Sp3g33510, Sp4g03850, Sp4g11270, Sp4g15290, Sp4g16230, Sp4g17650, Sp4g29780, Sp5g00100,
Sp5g09340, Sp5g10320, Sp5g11040, Sp5g13590, Sp5g23210, Sp6g14230, Sp6g18620, Sp6g18630, Sp6g25780, Sp6g31190, Sp6g36080, Sp7g01600, Sp7g23490, SpUn1100_0010
